Ubiquinone and other terpenoid-quinone biosynthesis in unclassified Clostridiales Family XIII. Incertae Sedis (metagenomic species pangenome msp_0472)
Subsystem of Gut microbiome atlas model msp_0472, a genome-scale metabolic model of unclassified Clostridiales Family XIII. Incertae Sedis (metagenomic species pangenome msp_0472). It holds 5 reactions.
The model file names no subsystems; reactions are grouped by the subsystem or pathway that their identifiers have in BiGG, VMH, KEGG or MetaCyc, so a group may be only a fragment of its pathway.

1. L-Tyrosine:2-oxoglutarate aminotransferase (rxn00527), EC 2.6.1.1, 2.6.1.1, 2.6.1.9, 2.6.1.5, 2.6.1.57, 2.6.1.9
   2-Oxoglutarate + L-Tyrosine ⇌ L-Glutamate + p-hydroxyphenylpyruvate  (cytosol)

2. rxn03397, EC 2.1.1.-
   S-Adenosyl-L-methionine + 2-Octaprenyl-6-methoxy-1,4-benzoquinone → S-Adenosyl-homocysteine + H+ + 2-Octaprenyl-3-methyl-6-methoxy-1,4-benzoquinone  (cytosol)

3. rxn04674, EC 2.1.1.-
   S-Adenosyl-L-methionine + Demethylphylloquinone → S-Adenosyl-homocysteine + H+ + Vitamin K1  (cytosol)

4. s-adenosylmethione:2-demethylmenaquinol methyltransferase (rxn06831), EC 2.1.1.-
   S-Adenosyl-L-methionine + H+ + 2dmmq7 → S-Adenosyl-homocysteine + mql7  (cytosol)

5. 2-succinyl-6-hydroxy-2,4-cyclohexadiene-1-carboxylate synthase (rxn11703), EC 4.2.99.20
   2-Succinyl-5-enolpyruvyl-6-hydroxy-3-cyclohexene-1-carboxylate → Pyruvate + SHCHC  (cytosol)